N(7)-methylguanine-tRNA biosynthesis in Mycolicibacterium vulneris

Class: tRNA modification. Proteins placed by automatic annotation (unreviewed entries).

Member: tRNA (guanine(46)-N(7))-methyltransferase (EC 2.1.1.33). Genes: trmB (B8W69_18020, A0A1X2KXE6)
  guanosine(46) in tRNA + S-adenosyl-L-methionine = N(7)-methylguanosine(46) in tRNA + S-adenosyl-L-homocysteine [RHEA:42708]
